Nucleotides and nucleic acids in Alicyclobacillus mali NBRC 102425
Subsystem of EMBL GEMs Alicyclobacillus mali NBRC 102425, a genome-scale metabolic model of Alicyclobacillus mali NBRC 102425. It holds 3 reactions and 6 genes.
The model file names no subsystems; reactions are grouped by the subsystem or pathway that their identifiers have in BiGG, VMH, KEGG or MetaCyc, so a group may be only a fragment of its pathway.

reaction | equation | compartment | EC | gene rule | PMID
Phosphoribosylformylglycinamidine synthase | ATP + N2-Formyl-N1-(5-phospho-D-ribosyl)glycinamide + L-Glutamine + H2O → ADP + 2-(Formamido)-N1-(5-phospho-D-ribosyl)acetamidine + L-Glutamate + 2 H+ + Phosphate | cytosol | 6.3.5.3 | WP_067851548.1 and WP_067851550.1 and WP_067851551.1 | -
Phosphoribosylaminoimidazole synthetase | ATP + 2-(Formamido)-N1-(5-phospho-D-ribosyl)acetamidine → ADP + 5-amino-1-(5-phospho-D-ribosyl)imidazole + H+ + Phosphate | cytosol | 6.3.3.1 | WP_067851555.1 | -
Uricase | 2 H2O + O2 + Urate → Allantoin + CO2 + Hydrogen peroxide | cytosol | 1.7.3.3 | WP_082743866.1 or WP_082743868.1 | -